Organism: Geobacillus genomosp. 3. Proteins placed by automatic annotation (unreviewed entries).

Sub-pathway: myo-inositol from D-glucose 6-phosphate
Step 2 of 2: inositol-phosphate phosphatase (EC 3.1.3.25). Genes: M493_05430 (S5ZB94)
  a myo-inositol phosphate + H2O = myo-inositol + phosphate [RHEA:24056]

Pathway: myo-inositol biosynthesis (polyol metabolism) in Geobacillus genomosp. 3.
